AGORA2 Bifidobacterium longum BG7: CoA synthesis
Organism: Bifidobacterium longum BG7
9 reactions and 6 genes.

- apoprotein + Coenzyme A -> acyl carrier protein + proton + adenosine 3,5-bismonophosphate(4-) in the cytosol. acyl-carrier protein synthase (EC 2.7.8.7), encoded by Bifidobacterium_longum_BG7__.RAST.CDS.1874.
- 3-methyl-2-oxobutanoate + Water + 5,10-Methylenetetrahydrofolate -> 2-Dehydropantoate + 5,6,7,8-Tetrahydrofolate in the cytosol. 3-methyl-2-oxobutanoate hydroxymethyltransferase (EC 2.1.2.11), no gene assigned.
- 2-Dehydropantoate + proton + Nicotinamide adenine dinucleotide phosphate - reduced <-> Nicotinamide adenine dinucleotide phosphate + (R)-Pantoate in the cytosol. 2 dehydropantoate 2 reductase (EC 1.1.1.169), encoded by Bifidobacterium_longum_BG7__.RAST.CDS.113 or Bifidobacterium_longum_BG7__.RAST.CDS.115.
- beta-alanine + ATP + (R)-Pantoate -> AMP + proton + (R)-Pantothenate + Diphosphate in the cytosol. pantothenate synthase (EC 6.3.2.1), no gene assigned.
- ATP + (R)-Pantothenate -> D-4-Phosphopantothenate + ADP + proton in the cytosol. Pantothenate Kinase (EC 2.7.1.33), encoded by Bifidobacterium_longum_BG7__.RAST.CDS.553.
- D-4-Phosphopantothenate + ATP + L-cysteine -> N-((R)-4-Phosphopantothenoyl)-L-cysteine + AMP + proton + Diphosphate in the cytosol. Phosphopantothenate-Cysteine Ligase (EC 6.3.2.-, 6.3.2.5), no gene assigned.
- N-((R)-4-Phosphopantothenoyl)-L-cysteine + proton -> Carbon dioxide + Pantetheine 4-phosphate in the cytosol. Phosphopantothenoylcysteine Decarboxylase (EC 4.1.1.36), no gene assigned.
- ATP + proton + Pantetheine 4-phosphate -> Dephospho-CoA + Diphosphate in the cytosol. Phosphopantetheine Adenylyltransferase (Ec 2.7.7.3), encoded by Bifidobacterium_longum_BG7__.RAST.CDS.394.
- ATP + Dephospho-CoA -> ADP + Coenzyme A + proton in the cytosol. Dephospho Coenzyme A Kinase (EC 2.7.1.24), encoded by Bifidobacterium_longum_BG7__.RAST.CDS.732.